Protein glycosylation in Coleofasciculus chthonoplastes PCC 7420

Class: Protein modification. Proteins placed by automatic annotation (unreviewed entries).

Other members. Genes: MC7420_7436 (B4VHA9)
